9823 (GEMsforTrophicLevels): C5-branched dibasic acid metabolism
Organism: Sus scrofa
8 reactions and 3 genes.

- (3S)-citramalyl-CoA ⇌ H2O + itaconyl-CoA in the mitochondria. HMR_8664 (EC 4.2.1.56), no gene assigned.
- CoA + GTP + itaconate ⇌ GDP + itaconyl-CoA + Pi in the mitochondria. HMR_8662 (EC 6.2.1.5), encoded by (SUCLG1 and SUCLG2) or (SUCLG1 and SUCLA2).
- ADP + itaconyl-CoA + Pi ⇌ ATP + CoA + itaconate in the mitochondria. HMR_8663 (EC 6.2.1.5), encoded by (SUCLG1 and SUCLG2) or (SUCLG1 and SUCLA2).
- (3S)-citramalyl-CoA ⇌ H2O + mesaconyl-CoA in the mitochondria. HMR_8665 (EC 4.2.1.56), no gene assigned.
- ADP + mesaconyl-CoA + Pi ⇌ ATP + CoA + mesaconate in the mitochondria. HMR_8667 (EC 6.2.1.5), encoded by (SUCLG1 and SUCLG2) or (SUCLG1 and SUCLA2).
- CoA + GTP + mesaconate ⇌ GDP + mesaconyl-CoA + Pi in the mitochondria. HMR_8668 (EC 6.2.1.5), encoded by (SUCLG1 and SUCLG2) or (SUCLG1 and SUCLA2).
- H2O + mesaconyl-CoA → acetyl-CoA + pyruvate in the mitochondria. HMR_8669, no gene assigned.
- (3S)-citramalyl-CoA → acetyl-CoA + pyruvate in the mitochondria. HMR_8666 (EC 4.1.3.25), no gene assigned.